# Tmf1
Organism: Mus musculus (translated from human by orthology)
Identifier: B9EKI3
Protein name: TATA element modulatory factor

Regulation collected from pathway and interaction resources:
1. Fer (Tyrosine-protein kinase Fer) acts on Tmf1 [HPRD, Lit-BM-17, PhosphoPoint, SPIKE; PMID 9742951, 16713569]
2. Foxp3 (Forkhead box protein P3) regulates transcription of Tmf1 [HTRIdb; PMID 20554955]
3. Binding partners, no direction known: Ar [CancerCellMap, Cui2007, DIP, HPRD, Lit-BM-17, NetPath, SPIKE, Wang; PMID 10428808, 12165860]; Rab6a [HPRD, SPIKE; PMID 15128430, 16713569]